# Valine, leucine and isoleucine biosynthesis - Monosiga brevicollis
KEGG pathway mbr00290
Organism: Monosiga brevicollis (Eukaryotes > Protists > other Opisthokonta > Choanoflagellates)
Genes are placed on KEGG's reference pathway by orthology. The organism may not use every step.
Class: Metabolism > Amino acid metabolism

## Isoleucine biosynthesis, threonine => 2-oxobutanoate => isoleucine (module M00570, partly present)
1) L-Threonine => 2-Oxobutanoate. L-Threonine <=> 2-Oxobutanoate + Ammonia (R00996, EC 4.3.1.19). Catalysed by threonine dehydratase: MONBRDRAFT_16023.
2) 2-Oxobutanoate => (S)-2-Aceto-2-hydroxybutanoate. Reaction R08648. No gene is listed for this step.
3) (S)-2-Aceto-2-hydroxybutanoate <=> (R)-3-Hydroxy-3-methyl-2-oxopentanoate. Reaction R05069. No gene is listed for this step.
4) (R)-3-Hydroxy-3-methyl-2-oxopentanoate <=> (R)-2,3-Dihydroxy-3-methylpentanoate. Reaction R05068. No gene is listed for this step.
5) (R)-2,3-Dihydroxy-3-methylpentanoate => (S)-3-Methyl-2-oxopentanoic acid. (R)-2,3-Dihydroxy-3-methylpentanoate <=> (S)-3-Methyl-2-oxopentanoic acid + H2O (R05070, EC 4.2.1.9). Catalysed by dihydroxy-acid dehydratase: MONBRDRAFT_32689.
6) (S)-3-Methyl-2-oxopentanoic acid => L-Isoleucine. L-Isoleucine + 2-Oxoglutarate <=> (S)-3-Methyl-2-oxopentanoic acid + L-Glutamate (R02199, EC 2.6.1.42). Catalysed by branched-chain amino acid aminotransferase: MONBRDRAFT_37018.

## Further reactions
* (R)-2,3-Dihydroxy-3-methylbutanoate => 3-Methyl-2-oxobutanoic acid. (R)-2,3-Dihydroxy-3-methylbutanoate <=> 3-Methyl-2-oxobutanoic acid + H2O (R04441, EC 4.2.1.9). Catalysed by dihydroxy-acid dehydratase: MONBRDRAFT_32689.
* 3-Methyl-2-oxobutanoic acid => L-Valine. L-Valine + 2-Oxoglutarate <=> 3-Methyl-2-oxobutanoic acid + L-Glutamate (R01214, EC 2.6.1.42). Catalysed by branched-chain amino acid aminotransferase: MONBRDRAFT_37018.
* L-Leucine <=> 4-Methyl-2-oxopentanoate. L-Leucine + 2-Oxoglutarate <=> 4-Methyl-2-oxopentanoate + L-Glutamate (R01090, EC 2.6.1.42). Catalysed by branched-chain amino acid aminotransferase: MONBRDRAFT_37018.
